Pathway: C5-Branched dibasic acid metabolism - Immundisolibacter cernigliae
KEGG pathway gbi00660
Organism: Immundisolibacter cernigliae (Prokaryotes > Bacteria > other Gammaproteobacteria > Immundisolibacter)
Derived from the reference map by orthology, which does not show that the pathway is active here.
Class: Metabolism > Carbohydrate metabolism

## Isoleucine biosynthesis, pyruvate => 2-oxobutanoate (module M00535, partly present)
1. Pyruvate => (R)-2-Methylmalate. Reaction R07399. No gene is listed for this step.
2. (R)-2-Methylmalate <=> 2-Methylmaleate. (R)-2-Methylmalate <=> 2-Methylmaleate + H2O (R03896, EC 4.2.1.35). Catalysed by 3-isopropylmalate/(R)-2-methylmalate dehydratase large subunit: PG2T_09325; 3-isopropylmalate/(R)-2-methylmalate dehydratase small subunit: PG2T_09315.
3. 2-Methylmaleate <=> D-erythro-3-Methylmalate. 2-Methylmaleate + H2O <=> D-erythro-3-Methylmalate (R03898, EC 4.2.1.35). Catalysed by 3-isopropylmalate/(R)-2-methylmalate dehydratase large subunit: PG2T_09325; 3-isopropylmalate/(R)-2-methylmalate dehydratase small subunit: PG2T_09315.
4. D-erythro-3-Methylmalate <=> 2-Oxobutanoate. 2-Oxobutanoate + CO2 + NADH + H+ <=> D-erythro-3-Methylmalate + NAD+ (R00994, EC 1.1.1.85). Catalysed by 3-isopropylmalate dehydrogenase: PG2T_09310.

## Further reactions
Pyruvate => (S)-2-Acetolactate. (S)-2-Acetolactate + CO2 <=> 2 Pyruvate (R00226, EC 2.2.1.6). Catalysed by acetolactate synthase I/II/III large subunit: PG2T_10975, PG2T_13090, PG2T_15205; acetolactate synthase I/III small subunit: PG2T_15200.
Itaconate <=> Itaconyl-CoA. ATP + Itaconate + CoA <=> ADP + Orthophosphate + Itaconyl-CoA (R02404, EC 6.2.1.5). Catalysed by succinyl-CoA synthetase alpha subunit: PG2T_12525; succinyl-CoA synthetase beta subunit: sucC (PG2T_12520).
